Organism: Stappia indica PHM037, genome GCF_009789575.1 (Alphaproteobacteria); 7 of 12 orthologous groups of one pathway present.

- RlmE, 23S rRNA U2552 (ribose-2'-O)-methylase RlmE/FtsJ (COG0293; EC 2.1.1.166): GH266_RS04130 (WP_158192772.1, 232 aa)
  uridine(2552) in 23S rRNA + S-adenosyl-L-methionine = 2'-O-methyluridine(2552) in 23S rRNA + S-adenosyl-L-homocysteine + H(+)
- RlmH, 23S rRNA pseudoU1915 N3-methylase RlmH (COG1576; EC 2.1.1.177): GH266_RS15990 (WP_158194714.1, 161 aa)
  pseudouridine(1915) in 23S rRNA + S-adenosyl-L-methionine = N(3)-methylpseudouridine(1915) in 23S rRNA + S-adenosyl-L-homocysteine + H(+)
- RlmJ, 23S rRNA A2030 N6-methylase RlmJ (COG2961; EC 2.1.1.266): GH266_RS07365 (WP_158193313.1, 283 aa)
  adenosine(2030) in 23S rRNA + S-adenosyl-L-methionine = N(6)-methyladenosine(2030) in 23S rRNA + S-adenosyl-L-homocysteine + H(+)
- RlmK, 23S rRNA G2069 N7-methylase RlmK or C1962 C5-methylase RlmI (COG1092; EC 2.1.1.264): GH266_RS16780 (WP_199270620.1, 314 aa)
  guanosine(2069) in 23S rRNA + S-adenosyl-L-methionine = N(2)-methylguanosine(2069) in 23S rRNA + S-adenosyl-L-homocysteine + H(+)
- RlmN, 23S rRNA A2503 and tRNA A37 adenine C2-methylase RlmN (COG0820; EC 2.1.1.192): GH266_RS13190 (WP_199270318.1, 416 aa)
  (1) adenosine(2503) in 23S rRNA + 2 reduced [2Fe-2S]-[ferredoxin] + 2 S-adenosyl-L-methionine = 2-methyladenosine(2503) in 23S rRNA + 5'-deoxyadenosine + L-methionine + 2 oxidized [2Fe-2S]-[ferredoxin] + S-adenosyl-L-homocysteine. (2) adenosine(37) in tRNA + 2 reduced [2Fe-2S]-[ferredoxin] + 2 S-adenosyl-L-methionine = 2-methyladenosine(37) in tRNA + 5'-deoxyadenosine + L-methionine + 2 oxidized [2Fe-2S]-[ferredoxin] + S-adenosyl-L-homocysteine
- RlhA, 23S rRNA C2501 and tRNA U34 5'-hydroxylation protein RlhA/YrrN/YrrO (COG0826): GH266_RS22500 (WP_158195838.1, 308 aa), GH266_RS22505 (WP_158196366.1, 325 aa)
- RluA, 23S rRNA- or tRNA-specific pseudouridine synthase RluA (COG0564; EC 5.4.99.28;EC 5.4.99.29): GH266_RS04625 (WP_158192862.1, 336 aa), GH266_RS09975 (WP_158193777.1, 345 aa), GH266_RS18660 (WP_158195164.1, 229 aa)
  uridine(32) in tRNA = pseudouridine(32) in tRNA; uridine(746) in 23S rRNA = pseudouridine(746) in 23S rRNA
Not found in this genome: RlmF (COG3129), RlmL (COG0116), RlmM (COG2933), MrnC (COG1939), YhaM (COG3481)

Pathway or system: 23S rRNA modification.
